Organism: Heliocybe sulcata. Proteins placed by automatic annotation (unreviewed entries).

Other members. Genes: OE88DRAFT_1711781 (A0A5C3N6C6), OE88DRAFT_1724698 (A0A5C3N816)

Pathway: purine nucleoside salvage (purine metabolism) in Heliocybe sulcata.
